Phosphatidylinositol phosphate biosynthesis in Arcanobacterium haemolyticum DSM 20595

Class: Phospholipid metabolism. Proteins placed by automatic annotation (unreviewed entries).

Member. Genes: Arch_0814 (D7BNP1)
  1,2-di-(9Z-octadecenoyl)-sn-glycero-3-cytidine-5'-diphosphate + 1D-myo-inositol 3-phosphate = 1,2-di-(9Z-octadecenoyl)-sn-glycero-3-phospho-(1D-myo-inositol-3-phosphate) + CMP + H(+) [RHEA:61216]
  a CDP-1,2-diacyl-sn-glycerol + 1D-myo-inositol 3-phosphate = a 1,2-diacyl-sn-glycero-3-phospho-(1D-myo-inositol-3-phosphate) + CMP + H(+) [RHEA:60504]
